# Multi-process regulation > Rop-GTPase regulatory system > ROP GTPase effector activities > GTPase effector (BDR)

Organism: Triticum turgidum
Source: MapMan bin assignment (PLAZA 5.0)

Genes assigned to this bin (13):
TRITD1Av1G067540, TRITD1Bv1G078070, TRITD2Av1G069290, TRITD2Bv1G074150, TRITD3Av1G193190, TRITD3Bv1G175510, TRITD4Av1G006150, TRITD4Av1G041930, TRITD4Av1G177760, TRITD4Bv1G026260, TRITD4Bv1G167730, TRITD5Av1G037190, TRITD5Bv1G034330

Identifier: 27.4.5.3
Parent bin: Multi-process regulation > Rop-GTPase regulatory system > ROP GTPase effector activities
